Citrobacter_braakii_strain_FDAARGOS_638_strain_Not_applicable_SEED_model (emmamglass/reconstructor): Purine metabolism
Organism: Citrobacter braakii
69 reactions and 60 genes.
The model file names no subsystems; reactions are grouped by the subsystem or pathway that their identifiers have in BiGG, VMH, KEGG or MetaCyc, so a group may be only a fragment of its pathway.

reaction | equation | compartment | EC | gene rule | PMID
rxn00097_c0: ATP:AMP phosphotransferase | ATP + AMP + H+ <=> 2 ADP | cytosol_0 | 2.7.4.3 | fig|57706.84.peg.2528 | -
rxn00131_c0: AMP phosphoribohydrolase | H2O + AMP <=> ribose-5-phosphate + Adenine | cytosol_0 | 3.2.2.4 | fig|57706.84.peg.3247 | -
rxn00139_c0: AMP diphosphate phospho D ribosyltransferase | PRPP + Adenine => PPi + AMP + H+ | cytosol_0 | 2.4.2.7, 2.4.2.8 | fig|57706.84.peg.2522 | -
rxn01138_c0: Adenosine phosphate alpha D ribosyltransferase | Phosphate + Adenosine <=> Adenine + Ribose 1-phosphate | cytosol_0 | 2.4.2.1 | (fig|57706.84.peg.3114 or fig|57706.84.peg.1996) or fig|57706.84.peg.4826 | -
rxn01859_c0: Deoxyadenosine:orthophosphate ribosyltransferase | Phosphate + Deoxyadenosine <=> Adenine + deoxyribose-1-phosphate | cytosol_0 | 2.4.2.1 | (fig|57706.84.peg.1996 or fig|57706.84.peg.3114) or fig|57706.84.peg.4826 | -
rxn01446_c0: Deoxyguanosine:orthophosphate ribosyltransferase | Phosphate + Deoxyguanosine <=> Guanine + deoxyribose-1-phosphate | cytosol_0 | 2.4.2.1, 2.4.2.4 | (fig|57706.84.peg.1996 or fig|57706.84.peg.3114) or fig|57706.84.peg.4826 | -
rxn01548_c0: guanosine phosphate alpha D ribosyltransferase | Phosphate + Guanosine <=> Guanine + Ribose 1-phosphate | cytosol_0 | 2.4.2.1, 2.4.2.15 | (fig|57706.84.peg.3114 or fig|57706.84.peg.1996) or fig|57706.84.peg.4826 | -
rxn00915_c0: GMP diphosphate 5 phospho alpha D ribosyltransferase | PRPP + Guanine => PPi + H+ + GMP | cytosol_0 | 2.4.2.22, 2.4.2.7, 2.4.2.8 | fig|57706.84.peg.2153 or fig|57706.84.peg.2309 | -
rxn00837_c0: inosine 5 phosphate NADP plus oxidoreductase aminating | NADPH + 2 H+ + GMP => NADP + NH3 + IMP | cytosol_0 | 1.6.6.8, 1.7.1.7 | fig|57706.84.peg.2130 | -
rxn00838_c0: IMP:L-aspartate ligase (GDP-forming) | GTP + L-Aspartate + IMP => Phosphate + GDP + 2 H+ + Adenylosuccinate | cytosol_0 | 6.3.4.4 | fig|57706.84.peg.1756 | -
rxn00800_c0: N6 1 2 dicarboxyethylAMP AMP lyase fumarate forming | Adenylosuccinate <=> AMP + Fumarate | cytosol_0 | 4.3.2.2 | fig|57706.84.peg.3309 or fig|57706.84.peg.3309 | -
rxn03136_c0: 1 5 Phosphoribosyl 5 amino 4 N succinocarboxamide imidazole AMP lyase | SAICAR <=> H+ + Fumarate + AICAR | cytosol_0 | 4.3.2.2 | fig|57706.84.peg.3309 or fig|57706.84.peg.3309 | -
rxn03137_c0: 10 Formyltetrahydrofolate 5 phosphoribosyl 5 amino 4 imidazolecarboxamide formyltransferase | 10-Formyltetrahydrofolate + AICAR <=> Tetrahydrofolate + FAICAR | cytosol_0 | 2.1.2.3 | fig|57706.84.peg.1563 and fig|57706.84.peg.1563 | -
rxn03004_c0: 10 Formyltetrahydrofolate 5 phosphoribosylglycinamide formyltransferase | 10-Formyltetrahydrofolate + GAR <=> H+ + Tetrahydrofolate + N-Formyl-GAR | cytosol_0 | 2.1.2.2 | fig|57706.84.peg.4907 or fig|57706.84.peg.4907 | -
rxn03084_c0: 5 Phosphoribosylformylglycinamide L glutamine amido ligase ADP forming | H2O + ATP + L-Glutamine + N-Formyl-GAR => ADP + Phosphate + L-Glutamate + H+ + 5'-Phosphoribosylformylglycinamidine | cytosol_0 | 6.3.5.3 | fig|57706.84.peg.4974 and fig|57706.84.peg.4974 and unknown gene | -
rxn02937_c0: 2 Formamido N1 5 phosphoribosylacetamidine cyclo ligase ADP forming | ATP + 5'-Phosphoribosylformylglycinamidine <=> ADP + Phosphate + H+ + AIR | cytosol_0 | 6.3.3.1 | fig|57706.84.peg.4906 or fig|57706.84.peg.4906 | -
rxn00832_c0: IMP 1,2-hydrolase (decyclizing) | H2O + IMP <=> FAICAR | cytosol_0 | 2.1.2.3, 3.5.4.10 | fig|57706.84.peg.1563 and fig|57706.84.peg.1563 | -
rxn00831_c0: Inosine 5'-monophosphate phosphohydrolase | H2O + IMP => Phosphate + Inosine | cytosol_0 | 3.1.3.5, 3.1.3.99 | fig|57706.84.peg.3255 or fig|57706.84.peg.2534 or fig|57706.84.peg.1507 or fig|57706.84.peg.3258 or fig|57706.84.peg.3257 | -
rxn01358_c0: inosine phosphate alpha D ribosyltransferase | Phosphate + Inosine <=> HYXN + Ribose 1-phosphate | cytosol_0 | 2.4.2.1, 2.4.2.15 | (fig|57706.84.peg.1996 or fig|57706.84.peg.3114) or fig|57706.84.peg.4826 | -
rxn00836_c0: IMP diphosphate phospho D ribosyltransferase | PRPP + HYXN => PPi + H+ + IMP | cytosol_0 | 2.4.2.8 | fig|57706.84.peg.2153 | -
rxn00834_c0: IMP:NAD+ oxidoreductase | H2O + NAD + IMP <=> NADH + H+ + XMP | cytosol_0 | 1.1.1.205 | fig|57706.84.peg.4915 | -
rxn01961_c0: Xanthosine 5'-phosphate phosphohydrolase | H2O + XMP => Phosphate + Xanthosine | cytosol_0 | 3.1.3.5 | fig|57706.84.peg.3255 or fig|57706.84.peg.2534 or fig|57706.84.peg.1507 or fig|57706.84.peg.3258 or fig|57706.84.peg.3257 | -
rxn01649_c0: Xanthosine:orthophosphate ribosyltransferase | Phosphate + Xanthosine <=> XAN + Ribose 1-phosphate | cytosol_0 | 2.4.2.-, 2.4.2.1 | (fig|57706.84.peg.3114 or fig|57706.84.peg.1996) or fig|57706.84.peg.4826 or fig|57706.84.peg.871 | -
rxn01544_c0: XMP:pyrophosphate phosphoribosyltransferase | PRPP + XAN => PPi + H+ + XMP | cytosol_0 | 2.4.2.22, 2.4.2.8 | fig|57706.84.peg.2153 or fig|57706.84.peg.2309 | -
rxn00835_c0: ATP:inosine 5'-phosphotransferase | ATP + Inosine <=> ADP + H+ + IMP | cytosol_0 | 2.7.1.73 | fig|57706.84.peg.2531 | -
rxn01985_c0: Deoxyinosine:orthophosphate ribosyltransferase | Phosphate + Deoxyinosine <=> HYXN + deoxyribose-1-phosphate | cytosol_0 | 2.4.2.1, 2.4.2.4 | (fig|57706.84.peg.1996 or fig|57706.84.peg.3114) or fig|57706.84.peg.4826 | -
rxn00913_c0: Guanosine 5'-monophosphate phosphohydrolase | H2O + GMP => Phosphate + Guanosine | cytosol_0 | 3.1.3.5 | fig|57706.84.peg.3258 or fig|57706.84.peg.3257 or fig|57706.84.peg.3255 or fig|57706.84.peg.2534 or fig|57706.84.peg.1507 | -
rxn00914_c0: ATP guanosine 5 phosphotransferase | ATP + Guanosine <=> ADP + H+ + GMP | cytosol_0 | 2.7.1.73 | fig|57706.84.peg.2531 | -
rxn00920_c0: Guanosine 3',5'-cyclic phosphate 5'-nucleotidohydrolase | H2O + cGMP <=> H+ + GMP | cytosol_0 | 3.1.4.17, 3.1.4.35 | fig|57706.84.peg.551 | -
rxn00239_c0: ATP GMP phosphotransferase | ATP + H+ + GMP <=> ADP + GDP | cytosol_0 | 2.7.4.8 | fig|57706.84.peg.1190 or fig|57706.84.peg.1190 | -
rxn01225_c0: Guanine aminohydrolase | H2O + H+ + Guanine => NH3 + XAN | cytosol_0 | 3.5.4.3 | fig|57706.84.peg.3891 | -
rxn01445_c0: 2'-Deoxyguanosine 5'-monophosphate phosphohydrolase | H2O + dGMP => Phosphate + Deoxyguanosine | cytosol_0 | 3.1.3.5 | fig|57706.84.peg.3258 or fig|57706.84.peg.3257 or fig|57706.84.peg.2534 or fig|57706.84.peg.1507 or fig|57706.84.peg.3255 | -
rxn05234_c0: 2 Deoxyguanosine 5 triphosphate oxydized thioredoxin 2 oxidoreductase | GTP + trdrd => H2O + dGTP + trdox | cytosol_0 | 1.17.4.2 | fig|57706.84.peg.1851 | -
rxn01353_c0: ATP dGDP phosphotransferase | ATP + dGDP <=> ADP + dGTP | cytosol_0 | 2.7.4.6 | fig|57706.84.peg.4931 | -
rxn00790_c0: 5 phosphoribosylamine diphosphate phospho alpha D ribosyltransferase glutamate amidating | H2O + L-Glutamine + PRPP => PPi + L-Glutamate + H+ + 5-Phosphoribosylamine | cytosol_0 | 2.4.2.14 | fig|57706.84.peg.4762 or fig|57706.84.peg.3545 | -
rxn02895_c0: 5-Phospho-D-ribosylamine:glycine ligase (ADP-forming) | ATP + Glycine + 5-Phosphoribosylamine => ADP + Phosphate + H+ + GAR | cytosol_0 | 6.3.4.13 | fig|57706.84.peg.1562 | -
rxn00237_c0: ATP GDP phosphotransferase | ATP + GDP <=> ADP + GTP | cytosol_0 | 2.7.4.6 | fig|57706.84.peg.4931 | -
rxn00132_c0: Adenosine 5'-monophosphate phosphohydrolase | H2O + AMP => Phosphate + Adenosine | cytosol_0 | 3.1.3.5 | fig|57706.84.peg.3255 or fig|57706.84.peg.2534 or fig|57706.84.peg.1507 or fig|57706.84.peg.3258 or fig|57706.84.peg.3257 | -
rxn00134_c0: ATP:adenosine 5'-phosphotransferase | ATP + Adenosine <=> ADP + AMP + H+ | cytosol_0 | 2.7.1.20, 2.7.1.74 | fig|57706.84.peg.2129 | -
rxn01137_c0: Adenosine aminohydrolase | H2O + H+ + Adenosine => NH3 + Inosine | cytosol_0 | 3.5.4.4 | fig|57706.84.peg.3891 | -
rxn00095_c0: P1 P4 bis5 adenosyl tetraphosphate nucleotidebisphosphohydrolase | H2O + AppppA => 2 ADP | cytosol_0 | 3.6.1.41 | fig|57706.84.peg.2076 | -
rxn01509_c0: ATP:(d)GMP phosphotransferase | ATP + H+ + dGMP <=> ADP + dGDP | cytosol_0 | 2.7.4.12, 2.7.4.8 | fig|57706.84.peg.1190 or fig|57706.84.peg.1190 | -
rxn03147_c0: 1 5 Phosphoribosyl 5 amino 4 carboxyimidazole L aspartate ligase ADP forming | ATP + L-Aspartate + 5'-Phosphoribosyl-4-carboxy-5-aminoimidazole => ADP + Phosphate + H+ + SAICAR | cytosol_0 | 6.3.2.6 | fig|57706.84.peg.4891 or fig|57706.84.peg.4906 | -
rxn00515_c0: ATP IDP phosphotransferase | ATP + IDP <=> ADP + ITP | cytosol_0 | 2.7.4.6 | fig|57706.84.peg.4931 | -
rxn00775_c0: ADPribose ribophosphohydrolase | H2O + ADPribose => AMP + 2 H+ + ribose-5-phosphate | cytosol_0 | 3.6.1.-, 3.6.1.13, 3.6.1.21 | fig|57706.84.peg.553 | -
rxn05231_c0: 2 Deoxyadenosine 5 diphosphate oxidized thioredoxin 2 oxidoreductase | ADP + trdrd => H2O + dADP + trdox | cytosol_0 | 1.17.4.1 | fig|57706.84.peg.4686 or (fig|57706.84.peg.149 and fig|57706.84.peg.148 and fig|57706.84.peg.150) or fig|57706.84.peg.4685 | -
rxn01127_c0: ATP dAMP phosphotransferase | ATP + H+ + dAMP <=> ADP + dADP | cytosol_0 | 2.7.4.11, 2.7.4.3 | fig|57706.84.peg.2528 | -
rxn00839_c0: ATP dADP phosphotransferase | ATP + dADP <=> ADP + dATP | cytosol_0 | 2.7.4.6 | fig|57706.84.peg.4931 | -
rxn00379_c0: ATP:sulfate adenylyltransferase | ATP + Sulfate <=> PPi + APS | cytosol_0 | 2.7.7.4 | fig|57706.84.peg.303 or fig|57706.84.peg.302 | -
rxn00361_c0: ATP:adenylylsulfate 3'-phosphotransferase | ATP + APS <=> ADP + 3-phosphoadenylylsulfate + H+ | cytosol_0 | 2.7.1.25 | fig|57706.84.peg.301 | -
rxn00303_c0: ATP GTP 3 diphosphotransferase | ATP + GTP <=> AMP + 2 H+ + Guanosine 5'-triphosphate,3'-diphosphate | cytosol_0 | 2.7.6.5 | fig|57706.84.peg.326 or fig|57706.84.peg.1192 | -
rxn02449_c0: Guanosine 3'-diphosphate 5'-triphosphate 5'-phosphohydrolase | H2O + Guanosine 5'-triphosphate,3'-diphosphate => Phosphate + H+ + Guanosine 3',5'-bis(diphosphate) | cytosol_0 | 3.6.1.11, 3.6.1.40 | fig|57706.84.peg.1337 | -
rxn00242_c0: guanosine 3 5 bisdiphosphate 3 diphosphohydrolase | H2O + Guanosine 3',5'-bis(diphosphate) => PPi + GDP | cytosol_0 | 3.1.7.2 | fig|57706.84.peg.1192 | -
rxn00065_c0: ATP diphosphate lyase cyclizing 3 5 cyclic AMP forming | ATP => PPi + H+ + cAMP | cytosol_0 | 4.6.1.1 | fig|57706.84.peg.1360 or fig|57706.84.peg.1360 | -
rxn00140_c0: Adenosine 3',5'-phosphate 5'-nucleotidohydrolase | H2O + cAMP <=> AMP + H+ | cytosol_0 | 3.1.4.17, 3.1.4.53 | fig|57706.84.peg.551 | -
rxn00101_c0: Urea amidohydrolase | H2O + 2 H+ + Urea => CO2 + 2 NH3 | cytosol_0 | 3.5.1.5 | (fig|57706.84.peg.583 and fig|57706.84.peg.584 and fig|57706.84.peg.582) or (fig|57706.84.peg.581 and fig|57706.84.peg.587 and fig|57706.84.peg.586 and fig|57706.84.peg.585) | -
rxn02521_c0: 2',3'-Cyclic AMP 3'-nucleotidohydrolase | H2O + 2',3'-Cyclic AMP => H+ + 3'-AMP | cytosol_0 | 3.1.4.16 | fig|57706.84.peg.1794 | -
rxn03483_c0: 2',3'-Cyclic GMP 3'-nucleotidohydrolase | H2O + 2',3'-Cyclic GMP => H+ + Gp | cytosol_0 | 3.1.4.16 | fig|57706.84.peg.1794 | -
rxn01507_c0: 2'-Deoxyadenosine 5'-monophosphate phosphohydrolase | H2O + dAMP => Phosphate + Deoxyadenosine | cytosol_0 | 3.1.3.5 | fig|57706.84.peg.3258 or fig|57706.84.peg.3257 or fig|57706.84.peg.2534 or fig|57706.84.peg.1507 or fig|57706.84.peg.3255 | -
rxn01858_c0: Deoxyadenosine aminohydrolase | H2O + H+ + Deoxyadenosine => NH3 + Deoxyinosine | cytosol_0 | 3.5.4.4 | fig|57706.84.peg.3891 | -
rxn05233_c0: 2 Deoxyguanosine 5 diphosphate oxidized thioredoxin 2 oxidoreductase | GDP + trdrd => H2O + dGDP + trdox | cytosol_0 | 1.17.4.1 | fig|57706.84.peg.4686 or (fig|57706.84.peg.149 and fig|57706.84.peg.148 and fig|57706.84.peg.150) or fig|57706.84.peg.4685 | -
rxn00114_c0: ATP:carbamate phosphotransferase | ATP + CO2 + NH3 <=> ADP + 2 H+ + Carbamoylphosphate | cytosol_0 | 2.7.2.2 | fig|57706.84.peg.2581 or fig|57706.84.peg.1867 | -
rxn04453_c0: 5-Hydroxyisourate amidohydrolase | H2O + 5-Hydroxyisourate => H+ + 5-Hydroxy-2-oxo-4-ureido-2,5-dihydro-1H-imidazole-5-carboxylate | cytosol_0 | 3.5.2.17 | fig|57706.84.peg.3190 | -
rxn04457_c0: rxn04457 | 5-Hydroxy-2-oxo-4-ureido-2,5-dihydro-1H-imidazole-5-carboxylate => CO2 + (R)-Allantoin | cytosol_0 | - | unknown gene | -
rxn01747_c0: allantoate amidinohydrolase (decarboxylating) | H2O + 2 H+ + Allantoate => CO2 + NH3 + Ureidoglycine | cytosol_0 | 3.5.3.9 | fig|57706.84.peg.2576 | -
rxn03842_c0: Ureidoglycine aminohydrolase | H2O + Ureidoglycine <=> NH3 + Ureidoglycolate | cytosol_0 | 3.5.3.-, 3.5.3.26 | fig|57706.84.peg.2576 | -
rxn02103_c0: (S)-Ureidoglycolate:NADP+ oxidoreductase | NADP + Ureidoglycolate <=> NADPH + H+ + Oxalurate | cytosol_0 | 1.1.1.154 | fig|57706.84.peg.2577 or fig|57706.84.peg.2577 | -
rxn02102_c0: (S)-Ureidoglycolate:NAD+ oxidoreductase | NAD + Ureidoglycolate <=> NADH + H+ + Oxalurate | cytosol_0 | 1.1.1.154, 1.1.1.350 | fig|57706.84.peg.2577 or fig|57706.84.peg.2577 | -
rxn05232_c0: 2 Deoxyadenosine 5 triphosphate oxydized thioredoxin 2 oxidoreductase | ATP + trdrd => H2O + dATP + trdox | cytosol_0 | 1.17.4.2 | fig|57706.84.peg.1851 | -